Protein biosynthesis > ribosome biogenesis > rRNA biosynthesis > post-transcriptional rRNA modification > pseudouridylation > H/ACA small nucleolar ribonucleoprotein (snoRNP) rRNA pseudouridylation complex > core component Nop10
Oryza sativa ssp. japonica, MapMan bin assignment (PLAZA 5.0)

Identifier: 17.1.1.2.2.1.3
Parent bin: Protein biosynthesis > ribosome biogenesis > rRNA biosynthesis > post-transcriptional rRNA modification > pseudouridylation > H/ACA small nucleolar ribonucleoprotein (snoRNP) rRNA pseudouridylation complex

Genes assigned to this bin (1):
- LOC9269830 (H/ACA ribonucleoprotein complex subunit 3-like protein)
